A KEGG organism pathway
Organism: Candidatus Phycorickettsia trachydisci (Prokaryotes > Bacteria > Alphaproteobacteria > Phycorickettsia)
The steps and any description are KEGG's general ones. This genome's genes are matched to them by orthology.

Reaction sequence 1 (genes listed for only part of it)
Step 1: 1,6-Anhydro-N-acetyl-beta-muramate => N-Acetylmuramic acid 6-phosphate. Reaction R12755. No gene is listed for this step.
Step 2: N-Acetylmuramic acid 6-phosphate => N-Acetylmuramate. Reaction R11785. No gene is listed for this step.
Step 3: N-Acetylmuramate => N-Acetylmuramic acid alpha-1-phosphate. N-Acetylmuramate + ATP <=> N-Acetylmuramic acid alpha-1-phosphate + ADP (R11024, EC 2.7.1.221). Catalysed by N-acetylmuramate 1-kinase: phytr_4890.
Step 4: N-Acetylmuramic acid alpha-1-phosphate => UDP-N-acetylmuramate. N-Acetylmuramic acid alpha-1-phosphate + UTP <=> UDP-N-acetylmuramate + Diphosphate (R11025, EC 2.7.7.99). Catalysed by N-acetyl-alpha-D-muramate 1-phosphate uridylyltransferase: phytr_450.

Further reactions
UDP-N-acetyl-alpha-D-glucosamine => UDP-N-acetyl-3-(1-carboxyvinyl)-D-glucosamine. Phosphoenolpyruvate + UDP-N-acetyl-alpha-D-glucosamine <=> UDP-N-acetyl-3-(1-carboxyvinyl)-D-glucosamine + Orthophosphate (R00660, EC 2.5.1.7). Catalysed by UDP-N-acetylglucosamine 1-carboxyvinyltransferase: phytr_3750.
UDP-N-acetyl-3-(1-carboxyvinyl)-D-glucosamine => UDP-N-acetylmuramate. UDP-N-acetylmuramate + NAD+ <=> UDP-N-acetyl-3-(1-carboxyvinyl)-D-glucosamine + NADH + H+ (R03191, EC 1.3.1.98). Catalysed by UDP-N-acetylmuramate dehydrogenase: phytr_5450.
UDP-N-acetyl-3-(1-carboxyvinyl)-D-glucosamine => UDP-N-acetylmuramate. UDP-N-acetylmuramate + NADP+ <=> UDP-N-acetyl-3-(1-carboxyvinyl)-D-glucosamine + NADPH + H+ (R03192, EC 1.3.1.98). Catalysed by UDP-N-acetylmuramate dehydrogenase: phytr_5450.
UDP-glucose => UDP-glucuronate. UDP-glucose + H2O + 2 NAD+ <=> UDP-glucuronate + 2 NADH + 2 H+ (R00286, EC 1.1.1.22). Catalysed by UDPglucose 6-dehydrogenase: phytr_12070.
N-Acetyl-D-glucosamine => N-Acetyl-alpha-D-glucosamine 1-phosphate. N-Acetyl-D-glucosamine + ATP <=> N-Acetyl-alpha-D-glucosamine 1-phosphate + ADP (R08968, EC 2.7.1.162, 2.7.1.-). Catalysed by N-acetylmuramate 1-kinase: phytr_4890.

This pathway is Amino sugar and nucleotide sugar metabolism - Candidatus Phycorickettsia trachydisci.
KEGG pathway ptc00520
Class: Metabolism > Glycan biosynthesis and metabolism
